Carbon fixation in photosynthetic organisms - Allobaculum mucilyticum
KEGG pathway amuo00710
Organism: Allobaculum mucilyticum (Prokaryotes > Bacteria > other Bacillota > Allobaculum)
Projected from a reference pathway through KEGG orthologs, so not all of it need apply to this organism.
Class: Metabolism > Energy metabolism

## Reductive pentose phosphate cycle (Calvin cycle) (module M00165, partly present)
1. CO2 + D-Ribulose 1,5-bisphosphate => 3-Phospho-D-glycerate. Reaction R00024. No gene is listed for this step.
2. 3-Phospho-D-glycerate => 3-Phospho-D-glyceroyl phosphate. ATP + 3-Phospho-D-glycerate <=> ADP + 3-Phospho-D-glyceroyl phosphate (R01512, EC 2.7.2.3). Catalysed by phosphoglycerate kinase: KWG62_08485.
3. 3-Phospho-D-glyceroyl phosphate => D-Glyceraldehyde 3-phosphate. Reaction R01061 or R01063. No gene is listed for this step.
4. D-Glyceraldehyde 3-phosphate <=> Glycerone phosphate (R01015, EC 5.3.1.1). Catalysed by triosephosphate isomerase (TIM): tpiA (KWG62_08490).
5. D-Glyceraldehyde 3-phosphate + Glycerone phosphate => D-Fructose 1,6-bisphosphate. D-Fructose 1,6-bisphosphate <=> Glycerone phosphate + D-Glyceraldehyde 3-phosphate (R01068, EC 4.1.2.13). Catalysed by fructose-bisphosphate aldolase, class I: KWG62_01870; fructose-bisphosphate aldolase, class II: fba (KWG62_09415).
6. D-Fructose 1,6-bisphosphate => D-Fructose 6-phosphate. Reaction R00762. No gene is listed for this step.
7. D-Fructose 6-phosphate + D-Glyceraldehyde 3-phosphate <=> D-Erythrose 4-phosphate + D-Xylulose 5-phosphate (R01067, EC 2.2.1.1). Catalysed by transketolase: tkt (KWG62_08335).
8. D-Erythrose 4-phosphate + Glycerone phosphate => Sedoheptulose 1,7-bisphosphate. Sedoheptulose 1,7-bisphosphate <=> Glycerone phosphate + D-Erythrose 4-phosphate (R01829, EC 4.1.2.13). Catalysed by fructose-bisphosphate aldolase, class I: KWG62_01870; fructose-bisphosphate aldolase, class II: fba.
9. From the product of step 7: D-Erythrose 4-phosphate + D-Fructose 6-phosphate => Sedoheptulose 7-phosphate + D-Glyceraldehyde 3-phosphate. Sedoheptulose 7-phosphate + D-Glyceraldehyde 3-phosphate <=> D-Erythrose 4-phosphate + D-Fructose 6-phosphate (R08575, EC 2.2.1.2). Catalysed by transaldolase: KWG62_03275.
10. From the product of step 8: Sedoheptulose 1,7-bisphosphate => Sedoheptulose 7-phosphate. Reaction R01845. No gene is listed for this step.
11. Sedoheptulose 7-phosphate + D-Glyceraldehyde 3-phosphate <=> D-Ribose 5-phosphate + D-Xylulose 5-phosphate (R01641, EC 2.2.1.1). Catalysed by transketolase: tkt.
12. D-Ribose 5-phosphate <=> D-Ribulose 5-phosphate (R01056, EC 5.3.1.6). Catalysed by ribose 5-phosphate isomerase B: rpiB (KWG62_04295).
13. From the product of step 11: D-Xylulose 5-phosphate => D-Ribulose 5-phosphate. D-Ribulose 5-phosphate <=> D-Xylulose 5-phosphate (R01529, EC 5.1.3.1). Catalysed by ribulose-phosphate 3-epimerase: rpe (KWG62_12910).
14. D-Ribulose 5-phosphate => D-Ribulose 1,5-bisphosphate. Reaction R01523. No gene is listed for this step.

## Further reactions
  Pyruvate => Phosphoenolpyruvate. ATP + Pyruvate + Orthophosphate <=> AMP + Phosphoenolpyruvate + Diphosphate (R00206, EC 2.7.9.1). Catalysed by pyruvate, orthophosphate dikinase: ppdK (KWG62_12965).
